# Lipid metabolism > fatty acid biosynthesis > plastidial fatty acid synthase (ptFAS) system > termination of fatty acid chains > palmitoyl-ACP thioesterase (FATB)

Organism: Avicennia marina
Source: MapMan bin assignment (PLAZA 5.0)

Genes assigned to this bin (2):
- MSTRG.10686
- MSTRG.22897

Identifier: 5.1.4.7.2
Parent bin: Lipid metabolism > fatty acid biosynthesis > plastidial fatty acid synthase (ptFAS) system > termination of fatty acid chains
